Peptidoglycan biosynthesis in Streptomyces shenzhenensis

Class: Cell wall biogenesis. Proteins placed by automatic annotation (unreviewed entries).

Member: D-alanine--D-alanine ligase (EC 6.3.2.4). Genes: ddl (CTZ28_19020, A0A3M0I7S8)
  2 D-alanine + ATP = D-alanyl-D-alanine + ADP + phosphate + H(+) [RHEA:11224]
Member: UDP-N-acetylmuramate dehydrogenase (EC 1.3.1.98). Genes: murB (CTZ28_40875, A0A3M0HWC4)
  UDP-N-acetyl-alpha-D-muramate + NADP(+) = UDP-N-acetyl-3-O-(1-carboxyvinyl)-alpha-D-glucosamine + NADPH + H(+) [RHEA:12248]
Member: UDP-N-acetylmuramoyl-L-alanine--D-glutamate ligase (EC 6.3.2.9). Genes: murD (CTZ28_04705, A0A3M0IEK4)
  UDP-N-acetyl-alpha-D-muramoyl-L-alanine + D-glutamate + ATP = UDP-N-acetyl-alpha-D-muramoyl-L-alanyl-D-glutamate + ADP + phosphate + H(+) [RHEA:16429]
Member: UDP-N-acetylglucosamine 1-carboxyvinyltransferase (EC 2.5.1.7). Genes: murA (CTZ28_36015, A0A3M0I372)
  phosphoenolpyruvate + UDP-N-acetyl-alpha-D-glucosamine = UDP-N-acetyl-3-O-(1-carboxyvinyl)-alpha-D-glucosamine + phosphate [RHEA:18681]
Member: UDP-N-acetylmuramate--L-alanine ligase (EC 6.3.2.8). Genes: murC (CTZ28_26600, A0A3M0I9M5)
  UDP-N-acetyl-alpha-D-muramate + L-alanine + ATP = UDP-N-acetyl-alpha-D-muramoyl-L-alanine + ADP + phosphate + H(+) [RHEA:23372]
Member: UDP-N-acetylmuramoyl-L-alanyl-D-glutamate--2,6-diaminopimelate ligase (EC 6.3.2.13). Genes: murE (CTZ28_04690, A0A3M0IEA0)
  UDP-N-acetyl-alpha-D-muramoyl-L-alanyl-D-glutamate + meso-2,6-diaminopimelate + ATP = UDP-N-acetyl-alpha-D-muramoyl-L-alanyl-gamma-D-glutamyl-meso-2,6-diaminopimelate + ADP + phosphate + H(+) [RHEA:23676]
Member: UDP-N-acetylmuramoyl-tripeptide--D-alanyl-D-alanine ligase (EC 6.3.2.10). Genes: murF (CTZ28_04695, A0A3M0IJX6)
  D-alanyl-D-alanine + UDP-N-acetyl-alpha-D-muramoyl-L-alanyl-gamma-D-glutamyl-meso-2,6-diaminopimelate + ATP = UDP-N-acetyl-alpha-D-muramoyl-L-alanyl-gamma-D-glutamyl-meso-2,6-diaminopimeloyl-D-alanyl-D-alanine + ADP + phosphate + H(+) [RHEA:28374]
Member: phospho-N-acetylmuramoyl-pentapeptide-transferase (EC 2.7.8.13). Genes: mraY (CTZ28_04700, A0A3M0IED6)
  UDP-N-acetyl-alpha-D-muramoyl-L-alanyl-gamma-D-glutamyl-meso-2,6-diaminopimeloyl-D-alanyl-D-alanine + di-trans,octa-cis-undecaprenyl phosphate = di-trans,octa-cis-undecaprenyl diphospho-N-acetyl-alpha-D-muramoyl-L-alanyl-D-glutamyl-meso-2,6-diaminopimeloyl-D-alanyl-D-alanine + UMP [RHEA:28386]
Member: undecaprenyldiphospho-muramoylpentapeptide beta-N-acetylglucosaminyltransferase (EC 2.4.1.227). Genes: murG (CTZ28_04715, A0A3M0IDT5)
  di-trans,octa-cis-undecaprenyl diphospho-N-acetyl-alpha-D-muramoyl-L-alanyl-D-glutamyl-meso-2,6-diaminopimeloyl-D-alanyl-D-alanine + UDP-N-acetyl-alpha-D-glucosamine = di-trans,octa-cis-undecaprenyl diphospho-[N-acetyl-alpha-D-glucosaminyl-(1->4)]-N-acetyl-alpha-D-muramoyl-L-alanyl-D-glutamyl-meso-2,6-diaminopimeloyl-D-alanyl-D-alanine + UDP + H(+) [RHEA:31227]
Member: lipid II isoglutaminyl synthase (glutamine-hydrolyzing) (EC 6.3.5.13); glutaminase (EC 3.5.1.2). Genes: gatD (CTZ28_20785, A0A3M0IB05)
  beta-D-GlcNAc-(1->4)-Mur2Ac(oyl-L-Ala-gamma-D-Glu-L-Lys-D-Ala-D-Ala)-di-trans,octa-cis-undecaprenyl diphosphate + L-glutamine + ATP + H2O = beta-D-GlcNAc-(1->4)-Mur2Ac(oyl-L-Ala-D-isoglutaminyl-L-Lys-D-Ala-D-Ala)-di-trans,octa-cis-undecaprenyl diphosphate + L-glutamate + ADP + phosphate + H(+) [RHEA:57928]
  L-glutamine + H2O = L-glutamate + NH4(+) [RHEA:15889]
Member: lipid II isoglutaminyl synthase (glutamine-hydrolyzing) (EC 6.3.5.13). Genes: murT (CTZ28_20780, A0A3M0I6N3)
  beta-D-GlcNAc-(1->4)-Mur2Ac(oyl-L-Ala-gamma-D-Glu-L-Lys-D-Ala-D-Ala)-di-trans,octa-cis-undecaprenyl diphosphate + L-glutamine + ATP + H2O = beta-D-GlcNAc-(1->4)-Mur2Ac(oyl-L-Ala-D-isoglutaminyl-L-Lys-D-Ala-D-Ala)-di-trans,octa-cis-undecaprenyl diphosphate + L-glutamate + ADP + phosphate + H(+) [RHEA:57928]
  beta-D-GlcNAc-(1->4)-Mur2Ac(oyl-L-Ala-gamma-D-Glu-L-Lys-D-Ala-D-Ala)-di-trans,octa-cis-undecaprenyl diphosphate + ATP = beta-D-GlcNAc-(1->4)-Mur2Ac(oyl-L-Ala-gamma-D-O-P-Glu-L-Lys-D-Ala-D-Ala)-di-trans,octa-cis-undecaprenyl diphosphate + ADP [RHEA:59488]
  beta-D-GlcNAc-(1->4)-Mur2Ac(oyl-L-Ala-gamma-D-O-P-Glu-L-Lys-D-Ala-D-Ala)-di-trans,octa-cis-undecaprenyl diphosphate + NH4(+) = beta-D-GlcNAc-(1->4)-Mur2Ac(oyl-L-Ala-D-isoglutaminyl-L-Lys-D-Ala-D-Ala)-di-trans,octa-cis-undecaprenyl diphosphate + phosphate + H(+) [RHEA:57932]
Other members. Genes: CTZ28_24590 (A0A3M0I4S2), CTZ28_18485 (A0A3M0I7I5), CTZ28_18490 (A0A3M0IDG1), CTZ28_11290 (A0A3M0IGX8), CTZ28_01860 (A0A3M0II29), CTZ28_02305 (A0A3M0ILH6), CTZ28_04400 (A0A3M0ILI3)
